Malonyl-CoA biosynthesis in Fructobacillus pseudoficulneus

Class: Lipid metabolism. Proteins placed by automatic annotation (unreviewed entries).

Sub-pathway: malonyl-CoA from acetyl-CoA
Step 1 of 1: acetyl-CoA carboxytransferase (EC 2.1.3.15). Genes: accA (FPFC_040780, A0A3F3GUP9), accD (FPFC_040770, A0A3F3GWB7)
  N(6)-carboxybiotinyl-L-lysyl-[protein] + acetyl-CoA = N(6)-biotinyl-L-lysyl-[protein] + malonyl-CoA [RHEA:54728]
